PDE4C
Organism: Homo sapiens
Evidence: text mining, prediction, high-throughput screens or automatic expansion of pathway diagrams; not curated as such by hand
Identifier: Q08493
Protein name: 3',5'-cyclic-AMP phosphodiesterase 4C

Text-mined or predicted regulation:
Transcription factors without a cited paper, each regulates transcription of PDE4C: ARID2, ETV4, HBP1, KLF13, MBD1, PRDM14, SP4, THAP1, ZBTB11, ZBTB7A, ZC3H8, ZKSCAN1, ZNF197, ZNF644, ZNF83, ZNF92 [ReMap, DoRothEA confidence D]; CEBPA, EGR1 [JASPAR, PAZAR, DoRothEA confidence C]; CTCF, E2F1, ESR1, HNF4A, STAT1, TFAP2C [PAZAR, DoRothEA confidence D]; MYC [RegNetwork, TRED, DoRothEA confidence D]; REST [ENCODE-proximal, ReMap, DoRothEA confidence D]; TP53 [HOCOMOCO, JASPAR, PAZAR, DoRothEA confidence C]